One subsystem of AGORA2 Lactobacillus equicursoris 66c, a genome-scale metabolic model of Lactobacillus equicursoris 66c, version 2.01: 7 reactions and 6 genes.
Reactions are grouped by the subsystem they have in other AGORA2 strains.

- apoprotein + CoA => acyl carrier protein + H+ + adenosine 3,5-bismonophosphate(4-) in the cytoplasm. acyl-carrier protein synthase (EC 2.7.8.7), encoded by BN146_RS04690 or BN146_RS05795.
- ATP + (R)-Pantothenate => D-4-Phosphopantothenate + ADP + H+ in the cytoplasm. Pantothenate Kinase (EC 2.7.1.33), encoded by BN146_RS06775.
- D-4-Phosphopantothenate + ATP + L-cysteine => N-((R)-4-Phosphopantothenoyl)-L-cysteine + AMP + H+ + Diphosphate in the cytoplasm. Phosphopantothenate-Cysteine Ligase (EC 6.3.2.-, 6.3.2.5), encoded by BN146_RS02575.
- N-((R)-4-Phosphopantothenoyl)-L-cysteine + H+ => CO2 + Pantetheine 4-phosphate in the cytoplasm. Phosphopantothenoylcysteine Decarboxylase (EC 4.1.1.36), encoded by BN146_RS02575 and BN146_RS02575.
- ATP + H+ + Pantetheine 4-phosphate => Dephospho-CoA + Diphosphate in the cytoplasm. Phosphopantetheine Adenylyltransferase (Ec 2.7.7.3), encoded by BN146_RS09265.
- ATP + Dephospho-CoA => ADP + CoA + H+ in the cytoplasm. Dephospho Coenzyme A Kinase (EC 2.7.1.24), encoded by BN146_RS07755.
- D-4-Phosphopantothenate + CTP + L-cysteine => N-((R)-4-Phosphopantothenoyl)-L-cysteine + CMP + H+ + Diphosphate in the cytoplasm. (R)-4-Phosphopantothenate:L-Cysteine Ligase Ec:6.3.2.5, encoded by BN146_RS02575.

Genes: BN146_RS04690, BN146_RS05795, BN146_RS07755, BN146_RS06775, BN146_RS02575, BN146_RS09265

Subsystem: CoA synthesis